# Amino acid metabolism > biosynthesis > serine family > non-photorespiratory serine > phosphoserine aminotransferase

Organism: Eragrostis curvula
Source: MapMan bin assignment (PLAZA 5.0)

Genes assigned to this bin (1):
- EJB05_07962

Identifier: 4.1.4.1.2
Parent bin: Amino acid metabolism > biosynthesis > serine family > non-photorespiratory serine
